phosphopantothenate biosynthesis I

Organism: Cicer arietinum ICC4958
Source: Carietinum_icc4958Cyc enzyme list, placed on PMN pathways by enzyme name (computationally predicted pathway/genome database)

Reaction steps:
1. a 5,10-methylenetetrahydrofolate + 3-methyl-2-oxobutanoate + H2O => 2-dehydropantoate + a tetrahydrofolate (EC 2.1.2.11; 3-CH3-2-OXOBUTANOATE-OH-CH3-XFER-RXN)
   enzyme: 3-methyl-2-oxobutanoate hydroxymethyltransferase, encoded by Ca_20523, Ca_20524
2. 2-dehydropantoate + NADPH + H+ => (R)-pantoate + NADP+ (EC 1.1.1.169; 2-DEHYDROPANTOATE-REDUCT-RXN)
   enzyme: 2-dehydropantoate 2-reductase, encoded by Ca_28727
3. β-alanine + (R)-pantoate + ATP => H+ + (R)-pantothenate + diphosphate + AMP (EC 6.3.2.1; PANTOATE-BETA-ALANINE-LIG-RXN)
   enzyme: pantothenate synthetase, encoded by Ca_06377
4. (R)-pantothenate + ATP => H+ + (R)-4'-phosphopantothenate + ADP (EC 2.7.1.33; PANTOTHENATE-KIN-RXN)
   enzyme: pantothenate kinase, encoded by Ca_13389, Ca_20294, Ca_28463

Genes (7): Ca_20523, Ca_20524, Ca_28727, Ca_06377, Ca_13389, Ca_20294, Ca_28463

Identifier: PANTO-PWY
Synonyms: vitamin B5 biosynthesis
Pathway class: Phosphopantothenate Biosynthesis
Linked pathways: β-alanine -> β Alanine Biosynthesis; (R)-4'-phosphopantothenate -> coenzyme A biosynthesis I (prokaryotic); L-valine -> L-valine biosynthesis; (R)-4'-phosphopantothenate -> coenzyme A biosynthesis I (prokaryotic); 3-methyl-2-oxobutanoate -> L-valine biosynthesis
Evidence in the reference record: experimental

Summary (from the reference record of this pathway):
Pantothenate (vitamin B5) is the universal precursor for the synthesis of the 4'-phosphopantetheine moiety of coenzyme A and acyl carrier protein. Only plants and microorganisms can synthesize pantothenate de novo. In contrast to the bacterial biosynthesis of pantothenate (phosphopantothenate biosynthesis I), plant pathways for pantothenate formation are incomplete. Feeding studies in Pisum sativum leaf discs support the existence of a similar biosynthesis pathway of pantothenate via pantoate: when fed with [14C]valine, the radiolabel was incorporated into α-oxoisovalerate, oxopantoate and pantoate. A number of enzymes involved in pantothenate biosynthesis have recently been studied in Arabidopsis through complementation experiments using E.coli pantothenate biosynthetic mutants [PMID 14675432]. The origin of plant β-alanine is uncertain but appears to be different from that of bacteria which synthesize it from L-aspartate. Instead plants seem to produce β-alanine from a variety of other sources, like polyamines, uracil and propionate (see β-alanine biosynthesis II).
